Starch and sucrose metabolism in unclassified Clostridiales 5 (metagenomic species pangenome msp_0452)
Subsystem of Gut microbiome atlas model msp_0452, a genome-scale metabolic model of unclassified Clostridiales 5 (metagenomic species pangenome msp_0452). It holds 13 reactions.
The model file names no subsystems; reactions are grouped by the subsystem or pathway that their identifiers have in BiGG, VMH, KEGG or MetaCyc, so a group may be only a fragment of its pathway.

reaction | equation | compartment | EC | gene rule | PMID
beta-D-Glucoside glucohydrolase | H2O + CELB → 2 beta-D-Glucose | cytosol | 3.2.1.21 | - | -
1,4-beta-D-Glucan glucohydrolase | H2O + CELB → 2 D-Glucose | cytosol | 3.2.1.74, 3.2.1.21 | - | -
Amylomaltase (maltotriose) | Maltose + Amylotriose ⇌ D-Glucose + Maltotetraose | cytosol | 2.4.1.25 | - | -
Amylomaltase (maltotetraose) | Maltose + Maltotetraose ⇌ D-Glucose + Maltopentaose | cytosol | 2.4.1.25 | - | -
Amylomaltase (maltopentaose) | Maltose + Maltopentaose ⇌ D-Glucose + Maltohexaose | cytosol | 2.4.1.25 | - | -
beta-D-Glucose 1-phosphate 1,6-phosphomutase | beta-D-Glucose 1-phosphate ⇌ beta-D-Glucose 6-phosphate | cytosol | 5.4.2.6 | - | -
Trehalose-6-phosphate phosphohydrolase | H2O + Trehalose 6-phosphate → Phosphate + H+ + TRHL | cytosol | 3.1.3.12 | - | -
1,4-alpha-D-Glucan:orthophosphate alpha-D-glucosyltransferase | Phosphate + H+ + Starch ⇌ Glucose-1-phosphate + Amylose | cytosol | 2.4.1.1 | - | -
ATP:alpha-D-glucose-1-phosphate adenyltransferase | ATP + Glucose-1-phosphate ⇌ PPi + ADPglucose | cytosol | 2.7.7.27 | - | -
Cyclomaltodextrin dextrin-hydrolase (decyclizing) | H2O + Cyclomaltodextrin → Maltodextrin | cytosol | 3.2.1.54 | - | -
D-Glucoside glucohydrolase | H2O + D-Glucoside → D-Glucose + ROH | cytosol | 3.2.1.21 | - | -
1,4-alpha-D-Glucan maltohydrolase | Starch → 4 D-Glucose + Maltose | cytosol | 3.2.1.2 | - | -
alpha-D-Glucoside glucohydrolase | H2O + Maltose → 2 D-Glucose | cytosol | 3.2.1.20 | - | -